Organism: Mus musculus (translated from human by orthology)
Evidence: text mining, prediction, high-throughput screens or automatic expansion of pathway diagrams; not curated as such by hand

Text-mined or predicted regulation:
1. Cdk4 (Cyclin-dependent kinase 4) acts on [this gene product] [Sparser; PMID 27155130]
2. Mre11 (Double-strand break repair protein MRE11) acts on [this gene product] [REACH; PMID 22735704]
3. Kdm5b (Lysine-specific demethylase 5B) induces transcription of [this gene product] [ExTRI; PMID 18940788]
4. Transcription factors without a cited paper, each regulates transcription of [this gene product]: Ctcf, Foxa1, Gata3, Prdm14, Stat1, Tfap2c [PAZAR, DoRothEA confidence D]; Ets1 [RegNetwork, TRED, DoRothEA confidence D]
5. Phosphorylation at Ser3291 by Mre11 [REACH; PMID 22735704]; Cdk4 [Sparser; PMID 27155130]; Ccnd1 [Sparser; PMID 27155130]

Target: Brca2
Identifier: P97929
Protein name: Breast cancer type 2 susceptibility protein homolog